Malonyl-CoA biosynthesis in Leptotrichia hofstadii

Class: Lipid metabolism. Proteins placed by automatic annotation (unreviewed entries).

Sub-pathway: malonyl-CoA from acetyl-CoA
Step 1 of 1: biotin carboxylase (EC 6.3.4.14). Genes: JCM16775_2000 (A0A510JJ04)
  N(6)-biotinyl-L-lysyl-[protein] + hydrogencarbonate + ATP = N(6)-carboxybiotinyl-L-lysyl-[protein] + ADP + phosphate + H(+) [RHEA:13501]
Step 1 of 1: acetyl-CoA carboxytransferase (EC 2.1.3.15). Genes: accA (JCM16775_2090, A0A510JJ91), accD (JCM16775_2091, A0A510JJ93)
  N(6)-carboxybiotinyl-L-lysyl-[protein] + acetyl-CoA = N(6)-biotinyl-L-lysyl-[protein] + malonyl-CoA [RHEA:54728]
